Pathway: ABC transporters - Geobacter anodireducens
KEGG pathway gao02010
Organism: Geobacter anodireducens (Prokaryotes > Bacteria > Thermodesulfobacteriota > Geobacter)
Projected from a reference pathway through KEGG orthologs, so not all of it need apply to this organism.
Only part of this genome's gene assignments is listed here.
Class: Environmental Information Processing > Membrane transport

Interactions and regulation (reference wiring, genes placed by orthology)
Key: -> activation, -| inhibition, => induced expression, =| repressed expression, --- binding, -+- dissociation, ..> indirect effect, -/- lost interaction, ... state change.
Sulfate/Thiosulfate is linked to the complex of A2G06_10200 [cysA] + cysW + A2G06_10210 [cysU] (relation type not given)
Orthophosphate is linked to the complex of A2G06_11315 [pstB] + A2G06_11310 [pstA] (relation type not given)
Tungstate is linked to A2G06_04090 [tupC] (relation type not given)
Lipopolysaccharide is linked to A2G06_09470 [wzt] (relation type not given)
Lipopolysaccharide is linked to the complex of A2G06_07415 [lptB] + A2G06_07240 [lptG] (relation type not given)
Phospholipid is linked to A2G06_12625 [mlaE] (relation type not given)
Zinc cation is linked to A2G06_14035 [znuC] (relation type not given)
Cobalt ion is linked to A2G06_15515 [cbiN] (relation type not given)

Genes
A2G06_15515: cobalt ABC transporter substrate-binding protein CbiN [K02009]
A2G06_11315: phosphate ABC transporter ATP-binding protein [K02036; EC 7.3.2.1]
A2G06_11310: phosphate ABC transporter, permease protein PstA [K02038]
A2G06_10200: sulfate ABC transporter [K02045; EC 7.3.2.3]
A2G06_10210: sulfate ABC transporter permease subunit CysT [K02046]
cysW (A2G06_10205): sulfate/thiosulfate transport system permease protein [K02047]
A2G06_12625: ABC transporter permease [K02066]
A2G06_04090: ABC transporter ATP-binding protein [K06857; EC 7.3.2.6]
A2G06_07415: ABC transporter ATP-binding protein [K06861; EC 7.5.2.5]
A2G06_09470: ABC transporter ATP-binding protein [K09691; EC 7.5.2.14]
A2G06_14035: ABC transporter ATP-binding protein [K09817; EC 7.2.2.20]
A2G06_07240: LPS export ABC transporter permease LptG [K11720]
A2G06_10745: thiol reductant ABC exporter subunit CydC [K16012]
A2G06_15975: ABC transporter ATP-binding protein [K18889]
